HSFA7/ HSFA6B-regulatory network-induced by drought and ABA.

Organism: Gossypium raimondii
Source: Plant Reactome R-GRA-9623703

Inferred computationally, by protein orthology, from the curated rice pathway; names of forms and residue numbers follow that pathway's proteins.

Part of: Response to Drought
Sub-pathways:
- Abscisic acid (ABA) mediated signaling

Participating genes (sub-pathways included) (22): LOC105762700, LOC105763339, LOC105767356, LOC105767945, LOC105768905, LOC105769954, LOC105773102, LOC105777039, LOC105777578, LOC105779747, LOC105780501, LOC105783389, LOC105784046, LOC105784325, LOC105788786, LOC105792137, LOC105792940, LOC105793963, LOC105795030, LOC105795267, LOC105802211, LOC105803883